MapMan bin: Cell cycle organisation > DNA replication > preinitiation > origin recognition complex > component ORC5
Species: Oryza brachyantha
Database: MapMan bin assignment (PLAZA 5.0)
Identifier: 13.2.1.1.5
Parent bin: Cell cycle organisation > DNA replication > preinitiation > origin recognition complex

Genes assigned to this bin (1):
- OB03G41860
